# Predicted complex IVNS1ABP-LIPE-PRPS1-PRPSAP1 and others
Organism: Homo sapiens
Complex Portal accession: CPX-24847

Components:
PRPSAP2 (Phosphoribosyl pyrophosphate synthase-associated protein 2, UniProt O60256)
PRPS1 (Ribose-phosphate pyrophosphokinase 1, UniProt P60891)
LIPE (Hormone-sensitive lipase, UniProt Q05469)
PRPSAP1 (Phosphoribosyl pyrophosphate synthase-associated protein 1, UniProt Q14558)
IVNS1ABP (Influenza virus NS1A-binding protein, UniProt Q9Y6Y0)

hu.MAP: huMAP3_07801.1
Evidence: machine learning method evidence used in automatic assertion (ECO:0008004)